Heme biosynthesis in Thermoanaerobacterium thermosaccharolyticum M0795

Genome GCF_000328545.1 (Clostridia); 9 of 14 orthologous groups present.

- GlnS, Glutamyl-tRNA synthetase (COG0008; EC 6.1.1.17): THETHE_RS01750 (WP_015310877.1, 484 aa), THETHE_RS05330 (WP_015311418.1, 480 aa)
- HemA, Glutamyl-tRNA reductase (COG0373; EC 1.2.1.70): THETHE_RS07730 (WP_015311781.1, 412 aa)
- HemL, Glutamate-1-semialdehyde aminotransferase (COG0001; EC 5.4.3.8): THETHE_RS07715 (WP_196795780.1, 431 aa)
- HemB, Delta-aminolevulinic acid dehydratase (porphobilinogen synthase) (COG0113; EC 4.2.1.24): THETHE_RS07705 (WP_015311776.1, 324 aa)
- HemC, Porphobilinogen deaminase (COG0181; EC 2.5.1.61): THETHE_RS07725 (WP_015311780.1, 297 aa)
- HemD, Uroporphyrinogen-III synthase (COG1587; EC 4.2.1.75): THETHE_RS07720 (WP_015311779.1, 496 aa)
- HemN, Coproporphyrinogen III oxidase, SAM-dependent (COG0635; EC 1.3.98.3): THETHE_RS05510 (WP_015311442.1, 376 aa)
- FldA, Protoporphyrinogen IX dehydrogenase (menaquionone) (COG0716; EC 1.3.5.3): THETHE_RS03960 (WP_231293829.1, 144 aa), THETHE_RS03980 (WP_013297382.1, 161 aa)
- CysG2, Siroheme synthase (precorrin-2 oxidase/ferrochelatase domain) (COG1648; EC 1.3.1.76): THETHE_RS07710 (WP_015311777.1, 194 aa)
Not found in this genome: HemE (COG0407), HemF (COG0408), HemY (COG1232), HemJ (COG1981), HemH (COG0276)
